Organism: Roseovarius nubinhibens ISM. Proteins placed by automatic annotation (unreviewed entries).

Sub-pathway: L-ectoine from L-aspartate 4-semialdehyde
Step 1 of 3: diaminobutyrate--2-oxoglutarate transaminase (EC 2.6.1.76). Genes: ISM_04190 (A3SJD0)
  L-2,4-diaminobutanoate + 2-oxoglutarate = L-aspartate 4-semialdehyde + L-glutamate [RHEA:11160]
Step 2 of 3: diaminobutyrate acetyltransferase (EC 2.3.1.178). Genes: ectA (ISM_04185, A3SJC9)
  L-2,4-diaminobutanoate + acetyl-CoA = (2S)-4-acetamido-2-aminobutanoate + CoA + H(+) [RHEA:16901]
Step 3 of 3: ectoine synthase (EC 4.2.1.108). Genes: ectC (ISM_04195, A3SJD1)
  (2S)-4-acetamido-2-aminobutanoate = L-ectoine + H2O [RHEA:17281]

Pathway: ectoine biosynthesis (amine and polyamine biosynthesis) in Roseovarius nubinhibens ISM.
